Organism: Acer truncatum
Source: MapMan bin assignment (PLAZA 5.0)

Cysteine desulfurase component NFS2 (2):
Atru.chr2.2010, Atru.chr4.868

Component (2):
Atru.chr5.1372, Atru.chr2.3884

Cysteine desulfurase activator component (2):
Atru.chr11.2160, Atru.chr9.2597

MapMan bin: Coenzyme metabolism > iron-sulfur cluster assembly machinery > plastidial SUF system > assembly phase > SUF-SE sulfur transfer complex
Identifier: 7.11.1.1.2
Parent bin: Coenzyme metabolism > iron-sulfur cluster assembly machinery > plastidial SUF system > assembly phase
Child terms with annotated genes: Coenzyme metabolism > iron-sulfur cluster assembly machinery > plastidial SUF system > assembly phase > SUF-SE sulfur transfer complex > cysteine desulfurase component NFS2 (2); Coenzyme metabolism > iron-sulfur cluster assembly machinery > plastidial SUF system > assembly phase > SUF-SE sulfur transfer complex > component SUF-E1 (2); Coenzyme metabolism > iron-sulfur cluster assembly machinery > plastidial SUF system > assembly phase > SUF-SE sulfur transfer complex > cysteine desulfurase activator component SUF-E2/3 (2)
